miR-122-5p (seed GGAGUGU)
Rattus norvegicus, TargetScanHuman 8.0

Members: rno-miR-122-5p UGGAGUGUGACAAUGGUGUUUG

Method: default predictions from seed matches in 3' UTRs; a lower score predicts stronger repression; sites lie in this species' sequence aligned to the human 3' UTR, and genes are matched by the human symbol

Cumulative weighted context++ score -0.4 or lower (20):
Grem2, Slc41a1, Rnf7, Ccng1, Gys1, Poglut3, AC002451.1, Zfp668, P4ha1, Cd320, Slc52a2, Npepps, Satb1, Maf1, Slc25a34, Adgrb2, Il1rn, Epo, Tbc1d10a, Tbc1d10b

Score from -0.4 to -0.2 (49):
- Dand5 (DAN domain BMP antagonist family member 5)
- Meis2 (Meis homeobox 2)
- Igsf5 (immunoglobulin superfamily, member 5)
- Akap10 (A-kinase anchoring protein 10)
- Kif2a (kinesin family member 2A)
- Ctdnep1 (CTD nuclear envelope phosphatase 1)
- Ppip5k1 (diphosphoinositol pentakisphosphate kinase 1)
- Drgx (dorsal root ganglia homeobox)
- Gnpda1 (glucosamine-6-phosphate deaminase 1)
- Clic5 (CLIC family member 5)
- Ankrd13c (ankyrin repeat domain 13C)
- Negr1 (neuronal growth regulator 1)
- Nfat5 (nuclear factor of activated T-cells 5)
- Srsf10 (serine and arginine rich splicing factor 10)
- Slc25a51 (solute carrier family 25, member 51)
- Oaz1 (ornithine decarboxylase antizyme 1)
- Stx16 (syntaxin 16)
- Slc25a35 (solute carrier family 25, member 35)
- Micu3 (mitochondrial calcium uptake 3)
- Slc2a3 (solute carrier family 2 member 3)
- Acap2 (ArfGAP with coiled-coil, ankyrin repeat and PH domains 2)
- Cept1 (choline/ethanolamine phosphotransferase 1)
- Slc9a6 (solute carrier family 9 member A6)
- Tp53inp2 (tumor protein p53 inducible nuclear protein 2)
- Gata4 (GATA binding protein 4)
- Arfgef1 (ARF guanine nucleotide exchange factor 1)
- Calm3 (calmodulin 3)
- Evi5l (ecotropic viral integration site 5-like)
- Canx (calnexin)
- H1f0 (H1.0 linker histone)
- Klb (klotho beta)
- Slc35a4 (solute carrier family 35, member A4)
- Cs (citrate synthase)
- G6pc3 (glucose 6 phosphatase catalytic subunit 3)
- Cpeb1 (cytoplasmic polyadenylation element binding protein 1)
- Foxp2 (forkhead box P2)
- Sesn2 (sestrin 2)
- Kif5b (kinesin family member 5B)
- Flg2 (filaggrin 2)
- RP11-181C3.1
- Tbr1 (T-box brain transcription factor 1)
- Masp1 (MBL associated serine protease 1)
- Lrp10 (LDL receptor related protein 10)
- Mipol1 (mirror-image polydactyly 1)
- C20orf112
- Clic4 (CLIC family member 4)
- Brpf1 (bromodomain and PHD finger containing, 1)
- Mmgt1 (membrane magnesium transporter 1)
- Ocln (occludin)

Score weaker than -0.2, or not scored (97):
Abi2, AC137932.1, Adam10, Ago1, Aldoa, Ankrd65, Ap5s1, Arhgap32, Atp1b1, Atp6v1h, Bach2, Best1, Bhlhe41, Brwd1, C1orf147, Cadm2, Cbx7, Ccdc6, Ccdc97, Cdc25a, Cdc42bpb, Clcn6, Csnk1g1, Ctdspl2, Ddr2,
Dicer1, Dlat, Dlg2, Dr1, Dusp2, Ece2, Evc, Fkbp5, Foxk2, Foxo3, Fut8, G3bp2, Gatad2b, Git1, Hectd3, Hhip, Hif3a, Hnf1a, Hnrnpu, Ihh, Klhl18, Lamc1, Larp4b, Lnpep, Lrrc14,
Luzp1, Map3k12, Map3k2, Mbnl1, Mef2d, Mllt1, Mospd1, Mrrf, Nfrkb, Nhsl2, Noct, Npas3, Oaz2, Pak3, Pals1, Pcdh7, Pde7a, Pigv, Plekho1, Pomgnt1, Ptprb, Rad21, Rbm47, Rgma, RP11-73M18.2,
Rragc, Slc29a3, Slc29a4, Slc2a1, Slc39a8, Smarcd1, Smyd4, Snx13, Sorcs1, Sox6, Sp2, Sp8, Stk24, Tead3, Tfdp2, Tp53, Ube2g1, Usp46, Wdr55, Xiap, Zfp703, ZNF827
